Pyridoxal 5'-phosphate biosynthesis in Haloferax prahovense DSM 18310

Class: Cofactor biosynthesis. Proteins placed by automatic annotation (unreviewed entries).

Member: pyridoxal 5'-phosphate synthase (glutamine hydrolyzing) (EC 4.3.3.6). Genes: pdxS (C457_14653, M0G2I5)
  aldehydo-D-ribose 5-phosphate + D-glyceraldehyde 3-phosphate + L-glutamine = pyridoxal 5'-phosphate + L-glutamate + phosphate + 3 H2O + H(+) [RHEA:31507]
Member: pyridoxal 5'-phosphate synthase (glutamine hydrolyzing) (EC 4.3.3.6); glutaminase (EC 3.5.1.2). Genes: pdxT (C457_02370, M0GTB5)
  aldehydo-D-ribose 5-phosphate + D-glyceraldehyde 3-phosphate + L-glutamine = pyridoxal 5'-phosphate + L-glutamate + phosphate + 3 H2O + H(+) [RHEA:31507]
  L-glutamine + H2O = L-glutamate + NH4(+) [RHEA:15889]
